Organism: Ceratophyllum demersum
Source: MapMan bin assignment (PLAZA 5.0)

Genes assigned to this bin (1):
- CDE06G1539

MapMan bin: Protein modification > glycosylation > N-linked glycosylation > dolichol-phosphate biosynthesis > dolichol kinase (DOK)
Identifier: 18.1.1.1.4
Parent bin: Protein modification > glycosylation > N-linked glycosylation > dolichol-phosphate biosynthesis
